UDP-N-acetyl-alpha-D-glucosamine biosynthesis in Streptococcus parasanguinis ATCC 15912

Class: Nucleotide-sugar biosynthesis. Proteins placed by automatic annotation (unreviewed entries).

Sub-pathway: UDP-N-acetyl-alpha-D-glucosamine from N-acetyl-alpha-D-glucosamine 1-phosphate
Step 1 of 1: UDP-N-acetylglucosamine diphosphorylase (EC 2.7.7.23); glucosamine-1-phosphate N-acetyltransferase (EC 2.3.1.157). Genes: glmU (HMPREF0833_10145, F8DFA1)
  N-acetyl-alpha-D-glucosamine 1-phosphate + UTP + H(+) = UDP-N-acetyl-alpha-D-glucosamine + diphosphate [RHEA:13509]
  alpha-D-glucosamine 1-phosphate + acetyl-CoA = N-acetyl-alpha-D-glucosamine 1-phosphate + CoA + H(+) [RHEA:13725]
